Transport, Inner Membrane in Aquimarina longa SW024
Subsystem of EMBL GEMs Aquimarina longa SW024, a genome-scale metabolic model of Aquimarina longa SW024. It holds 72 reactions and 23 genes.
The model file names no subsystems; reactions are grouped by the subsystem or pathway that their identifiers have in BiGG, VMH, KEGG or MetaCyc, so a group may be only a fragment of its pathway.

1. 1,2 diacylglycerol transport via flipping (periplasm to cytoplasm, n-C14:1)
   1,2-Diacyl-sn-glycerol (ditetradec-7-enoyl, n-C14:1) [periplasm] → 1,2-Diacyl-sn-glycerol (ditetradec-7-enoyl, n-C14:1) [cytosol]

2. 1,2 diacylglycerol transport via flipping (periplasm to cytoplasm, n-C16:1)
   1,2-Diacyl-sn-glycerol (dihexadec-9-enoyl, n-C16:1) [periplasm] → 1,2-Diacyl-sn-glycerol (dihexadec-9-enoyl, n-C16:1) [cytosol]

3. 1,2 diacylglycerol transport via flipping (periplasm to cytoplasm, n-C18:1)
   1,2-Diacyl-sn-glycerol (dioctadec-11-enoyl, n-C18:1) [periplasm] → 1,2-Diacyl-sn-glycerol (dioctadec-11-enoyl, n-C18:1) [cytosol]

4. 2-Acyl-sn-glycero-3-phosphoethanolamine (n-C14:1) transporter via facilitated diffusion (periplasm)
   2-Acyl-sn-glycero-3-phosphoethanolamine (n-C14:1) [periplasm] → 2-Acyl-sn-glycero-3-phosphoethanolamine (n-C14:1) [cytosol]

5. 2-Acyl-sn-glycero-3-phosphoglycerol (n-C14:1) transporter via facilitated diffusion (periplasm)
   2-Acyl-sn-glycero-3-phosphoglycerol (n-C14:1) [periplasm] → 2-Acyl-sn-glycero-3-phosphoglycerol (n-C14:1) [cytosol]

6. H+/Isovalerate symport (periplasm)
   H+ [periplasm] + 3-Methylbutanoic acid [periplasm] → H+ [cytosol] + 3-Methylbutanoic acid [cytosol]
   Genes: WP_062054934.1

7. Na+/Isovalerate symport (periplasm)
   Sodium [periplasm] + 3-Methylbutanoic acid [periplasm] → Sodium [cytosol] + 3-Methylbutanoic acid [cytosol]
   Genes: WP_062054934.1

8. Acetate reversible transport via proton symport (periplasm)
   Acetate [periplasm] + H+ [periplasm] ⇌ Acetate [cytosol] + H+ [cytosol]
   Genes: WP_062054934.1

9. Na+/Acetate symport (periplasm)
   Acetate [periplasm] + Sodium [periplasm] ⇌ Acetate [cytosol] + Sodium [cytosol]
   Genes: WP_062054934.1

10. D-alanyl-D-alanine (DalaDala) transport via ABC system (periplasm)
   ATP [cytosol] + H2O [cytosol] + D-Alanyl-D-alanine [periplasm] → ADP [cytosol] + D-Alanyl-D-alanine [cytosol] + H+ [cytosol] + Phosphate [cytosol]

11. L-aspartate transport in via proton symport (periplasm)
   L-Aspartate [periplasm] + H+ [periplasm] → L-Aspartate [cytosol] + H+ [cytosol]
   Genes: WP_062054206.1 or WP_062057787.1

12. Butyrate transport via proton symport, reversible (periplasm)
   Butyrate (n-C4:0) [periplasm] + H+ [periplasm] ⇌ Butyrate (n-C4:0) [cytosol] + H+ [cytosol]
   Genes: WP_062054934.1

13. Butyrate transport via sodium symport (periplasm)
   Butyrate (n-C4:0) [periplasm] + Sodium [periplasm] → Butyrate (n-C4:0) [cytosol] + Sodium [cytosol]
   Genes: WP_062054934.1

14. CO2 transporter via diffusion (periplasm)
   CO2 [periplasm] ⇌ CO2 [cytosol]
   Genes: none (spontaneous)

15. D-alanine transport in via proton symport (periplasm)
   D-Alanine [periplasm] + H+ [periplasm] → D-Alanine [cytosol] + H+ [cytosol]

16. Deoxy D ribose transport via proton symport periplasm
   H+ [periplasm] + Deoxyribose [periplasm] ⇌ H+ [cytosol] + Deoxyribose [cytosol]
   Genes: WP_062060314.1

17. Fatty-acid--CoA ligase (isobutanoate transport via vectoral Co-A coupling)
   ATP [cytosol] + CoA [cytosol] + H+ [periplasm] + Isobutyrate [periplasm] → AMP [cytosol] + H+ [cytosol] + Diphosphate [cytosol] + Isobutyryl-CoA [cytosol]

18. Formaldehyde transport via diffusion (periplasm)
   Formaldehyde [periplasm] ⇌ Formaldehyde [cytosol]
   Genes: none (spontaneous)

19. Iron (II) transport via ABC system (GTP) (periplasm)
   GTP [cytosol] + H2O [cytosol] + Fe2+ [periplasm] → Fe2+ [cytosol] + GDP [cytosol] + H+ [cytosol] + Phosphate [cytosol]
   Genes: WP_062052700.1

20. Iron (III) transport via ABC system (GTP) (periplasm)
   GTP [cytosol] + H2O [cytosol] + Fe3+ [periplasm] → Fe3+ [cytosol] + GDP [cytosol] + H+ [cytosol] + Phosphate [cytosol]
   Genes: WP_062052700.1

21. Enterochelin transport2 via ABC system periplasm
   ATP [cytosol] + Enterochelin [cytosol] + H2O [cytosol] → ADP [cytosol] + H+ [cytosol] + Phosphate [cytosol] + Enterochelin [periplasm]
   Genes: WP_062061882.1

22. L-fucose transport via proton symport (periplasm)
   L-Fucose [periplasm] + H+ [periplasm] ⇌ L-Fucose [cytosol] + H+ [cytosol]
   Genes: WP_062060314.1

23. Sn-glycerol-3-phosphoglycerol transport via ABC system (periplasm)
   ATP [cytosol] + H2O [cytosol] + Glycerophosphoglycerol [periplasm] → ADP [cytosol] + Glycerophosphoglycerol [cytosol] + H+ [cytosol] + Phosphate [cytosol]

24. D-galactose transport in via proton symport (periplasm)
   D-Galactose [periplasm] + H+ [periplasm] → D-Galactose [cytosol] + H+ [cytosol]

25. D-glucuronate transport via proton symport, reversible (periplasm)
   D-Glucuronate [periplasm] + H+ [periplasm] ⇌ D-Glucuronate [cytosol] + H+ [cytosol]

26. L-glutamate transport via proton symport, reversible (periplasm)
   L-Glutamate [periplasm] + H+ [periplasm] ⇌ L-Glutamate [cytosol] + H+ [cytosol]
   Genes: WP_062054206.1 or WP_062057787.1

27. Glycerol-3-phosphate : phosphate antiporter (periplasm)
   Phosphate [cytosol] + Glycerol 3-phosphate [periplasm] → Glycerol 3-phosphate [cytosol] + Phosphate [periplasm]

28. Glycerol transport via channel (periplasm)
   Glycerol [cytosol] ⇌ Glycerol [periplasm]
   Genes: none (spontaneous)

29. Glutathione export via ABC system (cytoplasm to periplasm)
   ATP [cytosol] + Reduced glutathione [cytosol] + H2O [cytosol] → ADP [cytosol] + H+ [cytosol] + Phosphate [cytosol] + Reduced glutathione [periplasm]
   Genes: WP_062055846.1

30. Bicarbonate transport (Na/HCO3 cotransport periplasme)
   Sodium [periplasm] + Bicarbonate [periplasm] → Bicarbonate [cytosol] + Sodium [cytosol]
   Genes: WP_062057534.1

31. H2O transport via diffusion (periplasm)
   H2O [periplasm] ⇌ H2O [cytosol]
   Genes: WP_062060599.1 or WP_062061328.1 (can also be spontaneous)

32. Hydrogen transport diffusion (periplasm)
   H2 [periplasm] ⇌ H2 [cytosol]
   Genes: none (spontaneous)

33. Na+/myo-inositol symporter (periplasm)
   Myo-Inositol [periplasm] + Sodium [periplasm] → Myo-Inositol [cytosol] + Sodium [cytosol]
   Genes: WP_062062613.1

34. KDO(2)-lipid IV A transport via ABC system (periplasm)
   ATP [cytosol] + H2O [cytosol] + KDO(2)-lipid IV(A) [cytosol] → ADP [cytosol] + H+ [cytosol] + Phosphate [cytosol] + KDO(2)-lipid IV(A) [periplasm]
   Genes: WP_062059058.1 or WP_062061937.1

35. L-alanyl-L-glutamate transport in via proton symport (periplasm)
   L-alanine-L-glutamate [periplasm] + H+ [periplasm] → L-alanine-L-glutamate [cytosol] + H+ [cytosol]
   Genes: WP_062056726.1 or WP_062056728.1 or WP_062060018.1

36. L-lysine transport out via proton antiport (cytoplasm to periplasm)
   L-Lysine [cytosol] + H+ [periplasm] → H+ [cytosol] + L-Lysine [periplasm]
   Genes: WP_062053566.1

37. Methanol reversible transport via diffusion (periplasm)
   Methanol [periplasm] ⇌ Methanol [cytosol]
   Genes: none (spontaneous)

38. Phosphatidate transport via ABC system (n-C12:0, periplasm)
   ATP [cytosol] + H2O [cytosol] + 1,2-didodecanoyl-sn-glycerol 3-phosphate [cytosol] → ADP [cytosol] + H+ [cytosol] + Phosphate [cytosol] + 1,2-didodecanoyl-sn-glycerol 3-phosphate [periplasm]
   Genes: WP_062059058.1 or WP_062061937.1

39. Phosphatidate transport via ABC system (n-C14:0, periplasm)
   ATP [cytosol] + H2O [cytosol] + 1,2-ditetradecanoyl-sn-glycerol 3-phosphate [cytosol] → ADP [cytosol] + H+ [cytosol] + Phosphate [cytosol] + 1,2-ditetradecanoyl-sn-glycerol 3-phosphate [periplasm]
   Genes: WP_062059058.1 or WP_062061937.1

40. Phosphatidate transport via ABC system (n-C14:1, periplasm)
   ATP [cytosol] + H2O [cytosol] + 1,2-ditetradec-7-enoyl-sn-glycerol 3-phosphate [cytosol] → ADP [cytosol] + H+ [cytosol] + Phosphate [cytosol] + 1,2-ditetradec-7-enoyl-sn-glycerol 3-phosphate [periplasm]
   Genes: WP_062059058.1 or WP_062061937.1

41. Phosphatidate transport via ABC system (n-C16:0, periplasm)
   ATP [cytosol] + H2O [cytosol] + 1,2-dihexadecanoyl-sn-glycerol 3-phosphate [cytosol] → ADP [cytosol] + H+ [cytosol] + Phosphate [cytosol] + 1,2-dihexadecanoyl-sn-glycerol 3-phosphate [periplasm]
   Genes: WP_062059058.1 or WP_062061937.1

42. Phosphatidate transport via ABC system (n-C16:1, periplasm)
   ATP [cytosol] + H2O [cytosol] + 1,2-dihexadec-9-enoyl-sn-glycerol 3-phosphate [cytosol] → ADP [cytosol] + H+ [cytosol] + Phosphate [cytosol] + 1,2-dihexadec-9-enoyl-sn-glycerol 3-phosphate [periplasm]
   Genes: WP_062059058.1 or WP_062061937.1

43. Phosphatidate transport via ABC system (n-C18:0, periplasm)
   ATP [cytosol] + H2O [cytosol] + 1,2-dioctadecanoyl-sn-glycerol 3-phosphate [cytosol] → ADP [cytosol] + H+ [cytosol] + Phosphate [cytosol] + 1,2-dioctadecanoyl-sn-glycerol 3-phosphate [periplasm]
   Genes: WP_062059058.1 or WP_062061937.1

44. Phosphatidate transport via ABC system (n-C18:1, periplasm)
   ATP [cytosol] + H2O [cytosol] + 1,2-dioctadec-11-enoyl-sn-glycerol 3-phosphate [cytosol] → ADP [cytosol] + H+ [cytosol] + Phosphate [cytosol] + 1,2-dioctadec-11-enoyl-sn-glycerol 3-phosphate [periplasm]
   Genes: WP_062059058.1 or WP_062061937.1

45. Phosphatidylethanolamine transport via ABC system (n-C12:0, periplasm)
   ATP [cytosol] + H2O [cytosol] + Phosphatidylethanolamine (didodecanoyl, n-C12:0) [cytosol] → ADP [cytosol] + H+ [cytosol] + Phosphate [cytosol] + Phosphatidylethanolamine (didodecanoyl, n-C12:0) [periplasm]
   Genes: WP_062059058.1 or WP_062060399.1 or WP_062061937.1

46. Phosphatidylethanolamine transport via ABC system (n-C14:0, periplasm)
   ATP [cytosol] + H2O [cytosol] + Phosphatidylethanolamine (ditetradecanoyl, n-C14:0) [cytosol] → ADP [cytosol] + H+ [cytosol] + Phosphate [cytosol] + Phosphatidylethanolamine (ditetradecanoyl, n-C14:0) [periplasm]
   Genes: WP_062059058.1 or WP_062061937.1

47. Phosphatidylethanolamine transport via ABC system (n-C14:1, periplasm)
   ATP [cytosol] + H2O [cytosol] + Phosphatidylethanolamine (ditetradec-7-enoyl, n-C14:1) [cytosol] → ADP [cytosol] + H+ [cytosol] + Phosphate [cytosol] + Phosphatidylethanolamine (ditetradec-7-enoyl, n-C14:1) [periplasm]
   Genes: WP_062059058.1 or WP_062061937.1

48. Phosphatidylethanolamine transport via ABC system (n-C16:0, periplasm)
   ATP [cytosol] + H2O [cytosol] + Phosphatidylethanolamine (dihexadecanoyl, n-C16:0) [cytosol] → ADP [cytosol] + H+ [cytosol] + Phosphate [cytosol] + Phosphatidylethanolamine (dihexadecanoyl, n-C16:0) [periplasm]
   Genes: WP_062059058.1 or WP_062060399.1 or WP_062061937.1

49. Phosphatidylethanolamine transport via ABC system (n-C16:1, periplasm)
   ATP [cytosol] + H2O [cytosol] + Phosphatidylethanolamine (dihexadec-9enoyl, n-C16:1) [cytosol] → ADP [cytosol] + H+ [cytosol] + Phosphate [cytosol] + Phosphatidylethanolamine (dihexadec-9enoyl, n-C16:1) [periplasm]
   Genes: WP_062059058.1 or WP_062060399.1 or WP_062061937.1

50. Phosphatidylethanolamine transport via ABC system (n-C18:0, periplasm)
   ATP [cytosol] + H2O [cytosol] + Phosphatidylethanolamine (dioctadecanoyl, n-C18:0) [cytosol] → ADP [cytosol] + H+ [cytosol] + Phosphate [cytosol] + Phosphatidylethanolamine (dioctadecanoyl, n-C18:0) [periplasm]
   Genes: WP_062059058.1 or WP_062060399.1 or WP_062061937.1

51. Phosphatidylethanolamine transport via ABC system (n-C18:1, periplasm)
   ATP [cytosol] + H2O [cytosol] + Phosphatidylethanolamine (dioctadec-11-enoyl, n-C18:1) [cytosol] → ADP [cytosol] + H+ [cytosol] + Phosphate [cytosol] + Phosphatidylethanolamine (dioctadec-11-enoyl, n-C18:1) [periplasm]
   Genes: WP_062059058.1 or WP_062060399.1 or WP_062061937.1

52. Phosphatidylglycerol transport via ABC system (n-C12:0, periplasm)
   ATP [cytosol] + H2O [cytosol] + Phosphatidylglycerol (didodecanoyl, n-C12:0) [cytosol] → ADP [cytosol] + H+ [cytosol] + Phosphate [cytosol] + Phosphatidylglycerol (didodecanoyl, n-C12:0) [periplasm]
   Genes: WP_062059058.1 or WP_062061937.1

53. Phosphatidylglycerol transport via ABC system (n-C14:0, periplasm)
   ATP [cytosol] + H2O [cytosol] + Phosphatidylglycerol (ditetradecanoyl, n-C14:0) [cytosol] → ADP [cytosol] + H+ [cytosol] + Phosphate [cytosol] + Phosphatidylglycerol (ditetradecanoyl, n-C14:0) [periplasm]
   Genes: WP_062059058.1 or WP_062061937.1

54. Phosphatidylglycerol transport via ABC system (n-C14:1, periplasm)
   ATP [cytosol] + H2O [cytosol] + Phosphatidylglycerol (ditetradec-7-enoyl, n-C14:1) [cytosol] → ADP [cytosol] + H+ [cytosol] + Phosphate [cytosol] + Phosphatidylglycerol (ditetradec-7-enoyl, n-C14:1) [periplasm]
   Genes: WP_062059058.1 or WP_062061937.1

55. Phosphatidylglycerol transport via ABC system (n-C16:0, periplasm)
   ATP [cytosol] + H2O [cytosol] + Phosphatidylglycerol (dihexadecanoyl, n-C16:0) [cytosol] → ADP [cytosol] + H+ [cytosol] + Phosphate [cytosol] + Phosphatidylglycerol (dihexadecanoyl, n-C16:0) [periplasm]
   Genes: WP_062059058.1 or WP_062061937.1

56. Phosphatidylglycerol transport via ABC system (n-C16:1, periplasm)
   ATP [cytosol] + H2O [cytosol] + Phosphatidylglycerol (dihexadec-9-enoyl, n-C16:1) [cytosol] → ADP [cytosol] + H+ [cytosol] + Phosphate [cytosol] + Phosphatidylglycerol (dihexadec-9-enoyl, n-C16:1) [periplasm]
   Genes: WP_062059058.1 or WP_062061937.1

57. Phosphatidylglycerol transport via ABC system (n-C18:0, periplasm)
   ATP [cytosol] + H2O [cytosol] + Phosphatidylglycerol (dioctadecanoyl, n-C18:0) [cytosol] → ADP [cytosol] + H+ [cytosol] + Phosphate [cytosol] + Phosphatidylglycerol (dioctadecanoyl, n-C18:0) [periplasm]
   Genes: WP_062059058.1 or WP_062061937.1

58. Phosphatidylglycerol transport via ABC system (n-C18:1, periplasm)
   ATP [cytosol] + H2O [cytosol] + Phosphatidylglycerol (dioctadec-11-enoyl, n-C18:1) [cytosol] → ADP [cytosol] + H+ [cytosol] + Phosphate [cytosol] + Phosphatidylglycerol (dioctadec-11-enoyl, n-C18:1) [periplasm]
   Genes: WP_062059058.1 or WP_062061937.1

59. Phosphatidylglycerophosphate transport via ABC system (n-C14:1, periplasm)
   ATP [cytosol] + H2O [cytosol] + Phosphatidylglycerophosphate (ditetradec-7-enoyl, n-C14:1) [cytosol] → ADP [cytosol] + H+ [cytosol] + Phosphate [cytosol] + Phosphatidylglycerophosphate (ditetradec-7-enoyl, n-C14:1) [periplasm]
   Genes: WP_062059058.1 or WP_062061937.1

60. Inorganic diphosphatase (one proton translocation) (periplasm), EC 3.6.1.1
   H2O [cytosol] + Diphosphate [cytosol] → 2 Phosphate [cytosol] + H+ [periplasm]
   Genes: WP_062056355.1

61. H+/Propionate symporter (periplasm)
   H+ [periplasm] + Propionate (n-C3:0) [periplasm] → H+ [cytosol] + Propionate (n-C3:0) [cytosol]
   Genes: WP_062054934.1

62. Na+/Propionate symporter (periplasm)
   Sodium [periplasm] + Propionate (n-C3:0) [periplasm] → Sodium [cytosol] + Propionate (n-C3:0) [cytosol]
   Genes: WP_062054934.1 or WP_062060987.1

63. L-Prolinylglycine (Pro-Gly) transport via ABC system (periplasm)
   ATP [cytosol] + H2O [cytosol] + L-Prolinylglycine [periplasm] → ADP [cytosol] + H+ [cytosol] + Phosphate [cytosol] + L-Prolinylglycine [cytosol]

64. Putrescine transport via ABC system (periplasm), EC 3.6.3.31
   ATP [cytosol] + H2O [cytosol] + Putrescine [periplasm] → ADP [cytosol] + H+ [cytosol] + Phosphate [cytosol] + Putrescine [cytosol]
   Genes: WP_062057077.1

65. Pyruvate reversible transport via proton symport (periplasm)
   H+ [periplasm] + Pyruvate [periplasm] ⇌ H+ [cytosol] + Pyruvate [cytosol]
   Genes: WP_062054934.1

66. Pyruvate transport via sodium symport
   Sodium [periplasm] + Pyruvate [periplasm] → Sodium [cytosol] + Pyruvate [cytosol]
   Genes: WP_062054934.1

67. Salmochelin S4 transport via ABC system periplasm
   ATP [cytosol] + H2O [cytosol] + Salmochelin-S4 [cytosol] → ADP [cytosol] + H+ [cytosol] + Phosphate [cytosol] + Salmochelin-S4 [periplasm]
   Genes: WP_062061882.1

68. Taurine transport via ABC system (periplasm), EC 3.6.3.36
   ATP [cytosol] + H2O [cytosol] + Taurine [periplasm] → ADP [cytosol] + H+ [cytosol] + Phosphate [cytosol] + Taurine [cytosol]

69. D-arabinose transport via proton symport (periplasm)
   H+ [periplasm] + D Arabinose [periplasm] → H+ [cytosol] + D Arabinose [cytosol]

70. D-arabinose transport via proton antiport (periplasm)
   H+ [periplasm] + D Arabinose [cytosol] → H+ [cytosol] + D Arabinose [periplasm]
   Genes: WP_062062619.1

71. Indole transport via proton symport, irreversible (periplasm)
   H+ [cytosol] + Indole [cytosol] → H+ [periplasm] + Indole [periplasm]
   Genes: WP_062056504.1

72. Indole transport via proton symport, reversible (periplasm)
   H+ [periplasm] + Indole [periplasm] ⇌ H+ [cytosol] + Indole [cytosol]

Genes: WP_062054934.1, WP_062054206.1, WP_062057787.1, WP_062062619.1, WP_062060314.1, WP_062052700.1, WP_062061882.1, WP_062055846.1, WP_062057534.1, WP_062060599.1, WP_062061328.1, WP_062056504.1, WP_062062613.1, WP_062059058.1, WP_062061937.1, WP_062056726.1, WP_062056728.1, WP_062060018.1, WP_062053566.1, WP_062060399.1, WP_062056355.1, WP_062060987.1, WP_062057077.1